Peptidoglycan recycling in Caulobacter endophyticus

Class: Cell wall biogenesis. Proteins placed by automatic annotation (unreviewed entries).

Member: anhydro-N-acetylmuramic acid kinase (EC 2.7.1.170). Genes: anmK (DDF67_04785, A0A2T9KAK4)
  1,6-anhydro-N-acetyl-beta-muramate + ATP + H2O = N-acetyl-D-muramate 6-phosphate + ADP + H(+) [RHEA:24952]
